Glycerophospholipid metabolism in Flavobacterium subsaxonicum WB 4 1 42 DSM 21790
Subsystem of EMBL GEMs Flavobacterium subsaxonicum WB 4 1 42 DSM 21790, a genome-scale metabolic model of Flavobacterium subsaxonicum WB 4 1 42 DSM 21790. It holds 83 reactions and 11 genes.
The model file names no subsystems; reactions are grouped by the subsystem or pathway that their identifiers have in BiGG, VMH, KEGG or MetaCyc, so a group may be only a fragment of its pathway.

1. 2-acyl-glycerophospho-ethanolamine acyltransferase (n-C14:1)
   2-Acyl-sn-glycero-3-phosphoethanolamine (n-C14:1) + ATP + Tetradecenoate (n-C14:1) -> AMP + Phosphatidylethanolamine (ditetradec-7-enoyl, n-C14:1) + Diphosphate  (cytosol)

2. 2-acyl-glycerophospho-ethanolamine acyltransferase (n-C18:1)
   2-Acyl-sn-glycero-3-phosphoethanolamine (n-C18:1) + ATP + Octadecenoate (n-C18:1) -> AMP + Phosphatidylethanolamine (dioctadec-11-enoyl, n-C18:1) + Diphosphate  (cytosol)

3. 2-acyl-glycerophospho-glycerol acyltransferase (n-C12:0)
   2-Acyl-sn-glycero-3-phosphoglycerol (n-C12:0) + ATP + Dodecanoate (n-C12:0) -> AMP + Phosphatidylglycerol (didodecanoyl, n-C12:0) + Diphosphate  (cytosol)

4. 2-acyl-glycerophospho-glycerol acyltransferase (n-C14:1)
   2-Acyl-sn-glycero-3-phosphoglycerol (n-C14:1) + ATP + Tetradecenoate (n-C14:1) -> AMP + Phosphatidylglycerol (ditetradec-7-enoyl, n-C14:1) + Diphosphate  (cytosol)

5. 2-acyl-glycerophospho-glycerol acyltransferase (n-C16:0)
   2-Acyl-sn-glycero-3-phosphoglycerol (n-C16:0) + ATP + Hexadecanoate (n-C16:0) -> AMP + Phosphatidylglycerol (dihexadecanoyl, n-C16:0) + Diphosphate  (cytosol)

6. 2-acyl-glycerophospho-glycerol acyltransferase (n-C16:1)
   2-Acyl-sn-glycero-3-phosphoglycerol (n-C16:1) + ATP + Hexadecenoate (n-C16:1) -> AMP + Phosphatidylglycerol (dihexadec-9-enoyl, n-C16:1) + Diphosphate  (cytosol)

7. 2-acyl-glycerophospho-glycerol acyltransferase (n-C18:0)
   2-Acyl-sn-glycero-3-phosphoglycerol (n-C18:0) + ATP + Octadecanoate (n-C18:0) -> AMP + Phosphatidylglycerol (dioctadecanoyl, n-C18:0) + Diphosphate  (cytosol)

8. 2-acyl-glycerophospho-glycerol acyltransferase (n-C18:1)
   2-Acyl-sn-glycero-3-phosphoglycerol (n-C18:1) + ATP + Octadecenoate (n-C18:1) -> AMP + Phosphatidylglycerol (dioctadec-11-enoyl, n-C18:1) + Diphosphate  (cytosol)

9. Aldose reductase (acetol)
   Acetol + H+ + Nicotinamide adenine dinucleotide - reduced -> (R)-Propane-1,2-diol + Nicotinamide adenine dinucleotide  (cytosol)

10. Diacylglycerol kinase (n-C16:1)
   1,2-Diacyl-sn-glycerol (dihexadec-9-enoyl, n-C16:1) + ATP -> ADP + H+ + 1,2-dihexadec-9-enoyl-sn-glycerol 3-phosphate  (cytosol)

11. CDP-diacylglycerol synthetase (n-C16:1), EC 2.7.7.41
   CTP + H+ + 1,2-dihexadec-9-enoyl-sn-glycerol 3-phosphate -> CDP-1,2-dihexadec-9-enoylglycerol + Diphosphate  (cytosol)
   Genes: WP_026993319.1 or WP_081663282.1

12. Phosphatidylserine syntase (n-C16:1), EC 2.7.8.8
   CDP-1,2-dihexadec-9-enoylglycerol + L-Serine -> CMP + H+ + Phosphatidylserine (dihexadec-9-enoyl, n-C16:1)  (cytosol)
   Genes: WP_026990925.1

13. Phosphatidylserine decarboxylase (n-C16:1), EC 4.1.1.65
   H+ + Phosphatidylserine (dihexadec-9-enoyl, n-C16:1) -> CO2 + Phosphatidylethanolamine (dihexadec-9enoyl, n-C16:1)  (cytosol)
   Genes: WP_026993320.1

14. Glycerophosphodiester phosphodiesterase (Glycerophosphoethanolamine), EC 3.1.4.46
   Sn-Glycero-3-phosphoethanolamine + H2O -> Ethanolamine + Glycerol 3-phosphate + H+  (cytosol)
   Genes: WP_026991172.1 or WP_026992740.1

15. Glycerol-3-phosphate acyltransferase (C12:0), EC 2.3.1.15
   Dodecanoyl-ACP (n-C12:0ACP) + Glycerol 3-phosphate -> 1-dodecanoyl-sn-glycerol 3-phosphate + Acyl carrier protein  (cytosol)

16. 1-tetradecanoyl-sn-glycerol 3-phosphate O-acyltransferase (n-C12:0), EC 2.3.1.51
   1-dodecanoyl-sn-glycerol 3-phosphate + Dodecanoyl-ACP (n-C12:0ACP) -> Acyl carrier protein + 1,2-didodecanoyl-sn-glycerol 3-phosphate  (cytosol)
   Genes: WP_026990013.1 or WP_026992690.1 or WP_026992734.1

17. CDP-diacylglycerol synthetase (n-C12:0), EC 2.7.7.41
   CTP + H+ + 1,2-didodecanoyl-sn-glycerol 3-phosphate -> CDP-1,2-didodecanoylglycerol + Diphosphate  (cytosol)
   Genes: WP_026993319.1 or WP_081663282.1

18. Phosphatidylserine syntase (n-C12:0), EC 2.7.8.8
   CDP-1,2-didodecanoylglycerol + L-Serine -> CMP + H+ + Phosphatidylserine (didodecanoyl, n-C12:0)  (cytosol)
   Genes: WP_026990925.1

19. Phosphatidylserine decarboxylase (n-C12:0), EC 4.1.1.65
   H+ + Phosphatidylserine (didodecanoyl, n-C12:0) -> CO2 + Phosphatidylethanolamine (didodecanoyl, n-C12:0)  (cytosol)
   Genes: WP_026993320.1

20. Glycerol-3-phosphate acyltransferase (C14:0), EC 2.3.1.15
   Glycerol 3-phosphate + Myristoyl-ACP (n-C14:0ACP) -> 1-tetradecanoyl-sn-glycerol 3-phosphate + Acyl carrier protein  (cytosol)

21. 1-tetradecanoyl-sn-glycerol 3-phosphate O-acyltransferase (n-C14:0), EC 2.3.1.51
   1-tetradecanoyl-sn-glycerol 3-phosphate + Myristoyl-ACP (n-C14:0ACP) -> Acyl carrier protein + 1,2-ditetradecanoyl-sn-glycerol 3-phosphate  (cytosol)
   Genes: WP_026990013.1 or WP_026992690.1

22. CDP-diacylglycerol synthetase (n-C14:0), EC 2.7.7.41
   CTP + H+ + 1,2-ditetradecanoyl-sn-glycerol 3-phosphate -> CDP-1,2-ditetradecanoylglycerol + Diphosphate  (cytosol)
   Genes: WP_026993319.1 or WP_081663282.1

23. Phosphatidylglycerol synthase (n-C14:0)
   CDP-1,2-ditetradecanoylglycerol + Glycerol 3-phosphate -> CMP + H+ + Phosphatidylglycerophosphate (ditetradecanoyl, n-C14:0)  (cytosol)

24. Phosphatidylglycerol phosphate phosphatase (n-C14:0)
   H2O + Phosphatidylglycerophosphate (ditetradecanoyl, n-C14:0) -> Phosphatidylglycerol (ditetradecanoyl, n-C14:0) + Phosphate  (cytosol)

25. Phosphatidylserine syntase (n-C14:0)
   CDP-1,2-ditetradecanoylglycerol + L-Serine -> CMP + H+ + Phosphatidylserine (ditetradecanoyl, n-C14:0)  (cytosol)
   Genes: WP_026990925.1

26. Phosphatidylserine decarboxylase (n-C14:0)
   H+ + Phosphatidylserine (ditetradecanoyl, n-C14:0) -> CO2 + Phosphatidylethanolamine (ditetradecanoyl, n-C14:0)  (cytosol)
   Genes: WP_026993320.1

27. Glycerol-3-phosphate acyltransferase (C14:1), EC 2.3.1.15
   Glycerol 3-phosphate + Cis-tetradec-7-enoyl-[acyl-carrier protein] (n-C14:1) -> 1-tetradec-7-enoyl-sn-glycerol 3-phosphate + Acyl carrier protein  (cytosol)

28. 1-tetradec-7-enoyl-sn-glycerol 3-phosphate O-acyltransferase (n-C14:1), EC 2.3.1.51
   1-tetradec-7-enoyl-sn-glycerol 3-phosphate + Cis-tetradec-7-enoyl-[acyl-carrier protein] (n-C14:1) -> Acyl carrier protein + 1,2-ditetradec-7-enoyl-sn-glycerol 3-phosphate  (cytosol)
   Genes: WP_026990013.1

29. CDP-diacylglycerol synthetase (n-C14:1), EC 2.7.7.41
   CTP + H+ + 1,2-ditetradec-7-enoyl-sn-glycerol 3-phosphate -> CDP-1,2-ditetradec-7-enoylglycerol + Diphosphate  (cytosol)
   Genes: WP_026993319.1

30. CDP-Diacylglycerol pyrophostatase (n-C14:1), EC 3.6.1.26
   CDP-1,2-ditetradec-7-enoylglycerol + H2O -> CMP + 2 H+ + 1,2-ditetradec-7-enoyl-sn-glycerol 3-phosphate  (cytosol)

31. Glycerol-3-phosphate acyltransferase (C16:0), EC 2.3.1.15
   Glycerol 3-phosphate + Palmitoyl-ACP (n-C16:0ACP) -> 1-hexadecanoyl-sn-glycerol 3-phosphate + Acyl carrier protein  (cytosol)

32. 1-hexadecanoyl-sn-glycerol 3-phosphate O-acyltransferase (n-C16:0), EC 2.3.1.51
   1-hexadecanoyl-sn-glycerol 3-phosphate + Palmitoyl-ACP (n-C16:0ACP) -> Acyl carrier protein + 1,2-dihexadecanoyl-sn-glycerol 3-phosphate  (cytosol)
   Genes: WP_026990013.1 or WP_026992690.1 or WP_026992734.1

33. CDP-diacylglycerol synthetase (n-C16:0), EC 2.7.7.41
   CTP + H+ + 1,2-dihexadecanoyl-sn-glycerol 3-phosphate -> CDP-1,2-dihexadecanoylglycerol + Diphosphate  (cytosol)
   Genes: WP_026993319.1 or WP_081663282.1

34. Phosphatidylserine syntase (n-C16:0), EC 2.7.8.8
   CDP-1,2-dihexadecanoylglycerol + L-Serine -> CMP + H+ + Phosphatidylserine (dihexadecanoyl, n-C16:0)  (cytosol)
   Genes: WP_026990925.1

35. Phosphatidylserine decarboxylase (n-C16:0), EC 4.1.1.65
   H+ + Phosphatidylserine (dihexadecanoyl, n-C16:0) -> CO2 + Phosphatidylethanolamine (dihexadecanoyl, n-C16:0)  (cytosol)
   Genes: WP_026993320.1

36. Glycerol-3-phosphate acyltransferase (C16:1), EC 2.3.1.15
   Glycerol 3-phosphate + Cis-hexadec-9-enoyl-[acyl-carrier protein] (n-C16:1) -> 1-hexadec-9-enoyl-sn-glycerol 3-phosphate + Acyl carrier protein  (cytosol)

37. 1-hexadec-7-enoyl-sn-glycerol 3-phosphate O-acyltransferase (n-C16:1), EC 2.3.1.51
   1-hexadec-9-enoyl-sn-glycerol 3-phosphate + Cis-hexadec-9-enoyl-[acyl-carrier protein] (n-C16:1) -> Acyl carrier protein + 1,2-dihexadec-9-enoyl-sn-glycerol 3-phosphate  (cytosol)
   Genes: WP_026990013.1 or WP_026992690.1 or WP_026992734.1

38. Glycerol-3-phosphate acyltransferase (C18:0), EC 2.3.1.15
   Glycerol 3-phosphate + Octadecanoyl-ACP (n-C18:0ACP) -> 1-octadecanoyl-sn-glycerol 3-phosphate + Acyl carrier protein  (cytosol)

39. 1-octadecanoyl-sn-glycerol 3-phosphate O-acyltransferase (n-C18:0), EC 2.3.1.51
   1-octadecanoyl-sn-glycerol 3-phosphate + Octadecanoyl-ACP (n-C18:0ACP) -> Acyl carrier protein + 1,2-dioctadecanoyl-sn-glycerol 3-phosphate  (cytosol)
   Genes: WP_026990013.1 or WP_026992690.1 or WP_026992734.1

40. CDP-diacylglycerol synthetase (n-C18:0), EC 2.7.7.41
   CTP + H+ + 1,2-dioctadecanoyl-sn-glycerol 3-phosphate -> CDP-1,2-dioctadecanoylglycerol + Diphosphate  (cytosol)
   Genes: WP_026993319.1 or WP_081663282.1

41. Phosphatidylserine syntase (n-C18:0), EC 2.7.8.8
   CDP-1,2-dioctadecanoylglycerol + L-Serine -> CMP + H+ + Phosphatidylserine (dioctadecanoyl, n-C18:0)  (cytosol)
   Genes: WP_026990925.1

42. Phosphatidylserine decarboxylase (n-C18:0), EC 4.1.1.65
   H+ + Phosphatidylserine (dioctadecanoyl, n-C18:0) -> CO2 + Phosphatidylethanolamine (dioctadecanoyl, n-C18:0)  (cytosol)
   Genes: WP_026993320.1

43. Glycerol-3-phosphate acyltransferase (C18:1), EC 2.3.1.15
   Glycerol 3-phosphate + Cis-octadec-11-enoyl-[acyl-carrier protein] (n-C18:1) -> 1-octadec-11-enoyl-sn-glycerol 3-phosphate + Acyl carrier protein  (cytosol)

44. 1-octadec-7-enoyl-sn-glycerol 3-phosphate O-acyltransferase (n-C18:1), EC 2.3.1.51
   1-octadec-11-enoyl-sn-glycerol 3-phosphate + Cis-octadec-11-enoyl-[acyl-carrier protein] (n-C18:1) -> Acyl carrier protein + 1,2-dioctadec-11-enoyl-sn-glycerol 3-phosphate  (cytosol)
   Genes: WP_026990013.1 or WP_026992690.1 or WP_026992734.1

45. CDP-diacylglycerol synthetase (n-C18:1), EC 2.7.7.41
   CTP + H+ + 1,2-dioctadec-11-enoyl-sn-glycerol 3-phosphate -> CDP-1,2-dioctadec-11-enoylglycerol + Diphosphate  (cytosol)
   Genes: WP_026993319.1 or WP_081663282.1

46. Phosphatidylserine syntase (n-C18:1), EC 2.7.8.8
   CDP-1,2-dioctadec-11-enoylglycerol + L-Serine -> CMP + H+ + Phosphatidylserine (dioctadec-11-enoyl, n-C18:1)  (cytosol)
   Genes: WP_026990925.1

47. Phosphatidylserine decarboxylase (n-C18:1), EC 4.1.1.65
   H+ + Phosphatidylserine (dioctadec-11-enoyl, n-C18:1) -> CO2 + Phosphatidylethanolamine (dioctadec-11-enoyl, n-C18:1)  (cytosol)
   Genes: WP_026993320.1

48. Glycerol-3-phosphate dehydrogenase (NAD), EC 1.1.1.94
   Glycerol 3-phosphate + Nicotinamide adenine dinucleotide <-> Dihydroxyacetone phosphate + H+ + Nicotinamide adenine dinucleotide - reduced  (cytosol)
   Genes: WP_026989833.1

49. Glycerophosphodiester phosphodiesterase (Glycerophosphoglycerol), EC 3.1.4.46
   Glycerophosphoglycerol + H2O -> Glycerol + Glycerol 3-phosphate + H+  (cytosol)
   Genes: WP_026991172.1

50. Phospholipase A1 (phosphatidylethanolamine, n-C14:1) (periplasm)
   H2O + Phosphatidylethanolamine (ditetradec-7-enoyl, n-C14:1) -> 2-Acyl-sn-glycero-3-phosphoethanolamine (n-C14:1) + H+ + Tetradecenoate (n-C14:1)  (periplasm)
   Genes: WP_081663302.1

51. Phospholipase A1 (phosphatidylethanolamine, n-C18:1) (periplasm)
   H2O + Phosphatidylethanolamine (dioctadec-11-enoyl, n-C18:1) -> 2-Acyl-sn-glycero-3-phosphoethanolamine (n-C18:1) + H+ + Octadecenoate (n-C18:1)  (periplasm)
   Genes: WP_081663302.1

52. Phospholipase A1 (phosphatidylglycerol, n-C12:0) (periplasm)
   H2O + Phosphatidylglycerol (didodecanoyl, n-C12:0) -> 2-Acyl-sn-glycero-3-phosphoglycerol (n-C12:0) + Dodecanoate (n-C12:0) + H+  (periplasm)
   Genes: WP_081663302.1

53. Phospholipase A1 (phosphatidylglycerol, n-C14:1) (periplasm)
   H2O + Phosphatidylglycerol (ditetradec-7-enoyl, n-C14:1) -> 2-Acyl-sn-glycero-3-phosphoglycerol (n-C14:1) + H+ + Tetradecenoate (n-C14:1)  (periplasm)
   Genes: WP_081663302.1

54. Phospholipase A1 (phosphatidylglycerol, n-C16:0) (periplasm)
   H2O + Phosphatidylglycerol (dihexadecanoyl, n-C16:0) -> 2-Acyl-sn-glycero-3-phosphoglycerol (n-C16:0) + H+ + Hexadecanoate (n-C16:0)  (periplasm)
   Genes: WP_081663302.1

55. Phospholipase A1 (phosphatidylglycerol, n-C16:1) (periplasm)
   H2O + Phosphatidylglycerol (dihexadec-9-enoyl, n-C16:1) -> 2-Acyl-sn-glycero-3-phosphoglycerol (n-C16:1) + H+ + Hexadecenoate (n-C16:1)  (periplasm)
   Genes: WP_081663302.1

56. Phospholipase A1 (phosphatidylglycerol, n-C18:0) (periplasm)
   H2O + Phosphatidylglycerol (dioctadecanoyl, n-C18:0) -> 2-Acyl-sn-glycero-3-phosphoglycerol (n-C18:0) + H+ + Octadecanoate (n-C18:0)  (periplasm)
   Genes: WP_081663302.1

57. Phospholipase A1 (phosphatidylglycerol, n-C18:1) (periplasm)
   H2O + Phosphatidylglycerol (dioctadec-11-enoyl, n-C18:1) -> 2-Acyl-sn-glycero-3-phosphoglycerol (n-C18:1) + H+ + Octadecenoate (n-C18:1)  (periplasm)
   Genes: WP_081663302.1

58. Phospholipase A2 (phosphatidate, n-C12:0) (periplasm), EC 3.1.1.4
   H2O + 1,2-didodecanoyl-sn-glycerol 3-phosphate -> 1-dodecanoyl-sn-glycerol 3-phosphate + Dodecanoate (n-C12:0) + H+  (periplasm)
   Genes: WP_081663302.1

59. Lysophospholipase L1 (2-acylglycerophosphotidate, n-C12:0) (periplasm), EC 3.1.1.5
   1-dodecanoyl-sn-glycerol 3-phosphate + H2O -> Dodecanoate (n-C12:0) + Glycerol 3-phosphate + H+  (periplasm)

60. Phospholipase A2 (phosphatidate, n-C14:0) (periplasm), EC 3.1.1.4
   H2O + 1,2-ditetradecanoyl-sn-glycerol 3-phosphate -> 1-tetradecanoyl-sn-glycerol 3-phosphate + H+ + Tetradecanoate (n-C14:0)  (periplasm)
   Genes: WP_081663302.1

61. Lysophospholipase L1 (2-acylglycerophosphotidate, n-C14:0) (periplasm), EC 3.1.1.5
   1-tetradecanoyl-sn-glycerol 3-phosphate + H2O -> Glycerol 3-phosphate + H+ + Tetradecanoate (n-C14:0)  (periplasm)

62. Phospholipase A2 (phosphatidate, n-C14:1) (periplasm), EC 3.1.1.4
   H2O + 1,2-ditetradec-7-enoyl-sn-glycerol 3-phosphate -> 1-tetradec-7-enoyl-sn-glycerol 3-phosphate + H+ + Tetradecenoate (n-C14:1)  (periplasm)
   Genes: WP_081663302.1

63. Lysophospholipase L1 (2-acylglycerophosphotidate, n-C14:1) (periplasm), EC 3.1.1.5
   1-tetradec-7-enoyl-sn-glycerol 3-phosphate + H2O -> Glycerol 3-phosphate + H+ + Tetradecenoate (n-C14:1)  (periplasm)

64. Phospholipase A2 (phosphatidate, n-C16:0) (periplasm), EC 3.1.1.4
   H2O + 1,2-dihexadecanoyl-sn-glycerol 3-phosphate -> 1-hexadecanoyl-sn-glycerol 3-phosphate + H+ + Hexadecanoate (n-C16:0)  (periplasm)
   Genes: WP_081663302.1

65. Lysophospholipase L1 (2-acylglycerophosphotidate, n-C16:0) (periplasm), EC 3.1.1.5
   1-hexadecanoyl-sn-glycerol 3-phosphate + H2O -> Glycerol 3-phosphate + H+ + Hexadecanoate (n-C16:0)  (periplasm)

66. Phospholipase A2 (phosphatidate, n-C16:1) (periplasm)
   H2O + 1,2-dihexadec-9-enoyl-sn-glycerol 3-phosphate -> 1-hexadec-9-enoyl-sn-glycerol 3-phosphate + H+ + Hexadecenoate (n-C16:1)  (periplasm)
   Genes: WP_081663302.1

67. Lysophospholipase L1 (2-acylglycerophosphotidate, n-C16:1) (periplasm)
   1-hexadec-9-enoyl-sn-glycerol 3-phosphate + H2O -> Glycerol 3-phosphate + H+ + Hexadecenoate (n-C16:1)  (periplasm)

68. Phospholipase A2 (phosphatidate, n-C18:0) (periplasm), EC 3.1.1.4
   H2O + 1,2-dioctadecanoyl-sn-glycerol 3-phosphate -> 1-octadecanoyl-sn-glycerol 3-phosphate + H+ + Octadecanoate (n-C18:0)  (periplasm)
   Genes: WP_081663302.1

69. Lysophospholipase L1 (2-acylglycerophosphotidate, n-C18:0) (periplasm), EC 3.1.1.5
   1-octadecanoyl-sn-glycerol 3-phosphate + H2O -> Glycerol 3-phosphate + H+ + Octadecanoate (n-C18:0)  (periplasm)

70. Phospholipase A2 (phosphatidate, n-C18:1) (periplasm)
   H2O + 1,2-dioctadec-11-enoyl-sn-glycerol 3-phosphate -> 1-octadec-11-enoyl-sn-glycerol 3-phosphate + H+ + Octadecenoate (n-C18:1)  (periplasm)
   Genes: WP_081663302.1

71. Lysophospholipase L1 (2-acylglycerophosphotidate, n-C18:1) (periplasm)
   1-octadec-11-enoyl-sn-glycerol 3-phosphate + H2O -> Glycerol 3-phosphate + H+ + Octadecenoate (n-C18:1)  (periplasm)

72. Phospholipase A2 (phosphatidylethanolamine, n-C12:0) (periplasm)
   H2O + Phosphatidylethanolamine (didodecanoyl, n-C12:0) -> 1-Acyl-sn-glycero-3-phosphoethanolamine (n-C12:0) + Dodecanoate (n-C12:0) + H+  (periplasm)
   Genes: WP_081663302.1

73. Lysophospholipase L1 (2-acylglycerophosphoethanolamine, n-C12:0) (periplasm)
   1-Acyl-sn-glycero-3-phosphoethanolamine (n-C12:0) + H2O -> Dodecanoate (n-C12:0) + Sn-Glycero-3-phosphoethanolamine + H+  (periplasm)

74. Phospholipase A2 (phosphatidylethanolamine, n-C14:0) (periplasm)
   H2O + Phosphatidylethanolamine (ditetradecanoyl, n-C14:0) -> 1-Acyl-sn-glycero-3-phosphoethanolamine (n-C14:0) + H+ + Tetradecanoate (n-C14:0)  (periplasm)
   Genes: WP_081663302.1

75. Lysophospholipase L1 (2-acylglycerophosphoethanolamine, n-C14:0) (periplasm)
   1-Acyl-sn-glycero-3-phosphoethanolamine (n-C14:0) + H2O -> Sn-Glycero-3-phosphoethanolamine + H+ + Tetradecanoate (n-C14:0)  (periplasm)

76. Phospholipase A2 (phosphatidylethanolamine, n-C16:0) (periplasm)
   H2O + Phosphatidylethanolamine (dihexadecanoyl, n-C16:0) -> 1-Acyl-sn-glycero-3-phosphoethanolamine (n-C16:0) + H+ + Hexadecanoate (n-C16:0)  (periplasm)
   Genes: WP_081663302.1

77. Lysophospholipase L1 (2-acylglycerophosphoethanolamine, n-C16:0) (periplasm)
   1-Acyl-sn-glycero-3-phosphoethanolamine (n-C16:0) + H2O -> Sn-Glycero-3-phosphoethanolamine + H+ + Hexadecanoate (n-C16:0)  (periplasm)

78. Phospholipase A2 (phosphatidylethanolamine, n-C18:0) (periplasm)
   H2O + Phosphatidylethanolamine (dioctadecanoyl, n-C18:0) -> 1-Acyl-sn-glycero-3-phosphoethanolamine (n-C18:0) + H+ + Octadecanoate (n-C18:0)  (periplasm)
   Genes: WP_081663302.1

79. Lysophospholipase L1 (2-acylglycerophosphoethanolamine, n-C18:0) (periplasm)
   1-Acyl-sn-glycero-3-phosphoethanolamine (n-C18:0) + H2O -> Sn-Glycero-3-phosphoethanolamine + H+ + Octadecanoate (n-C18:0)  (periplasm)

80. Phospholipase A2 (phosphatidylethanolamine, n-C18:1) (periplasm)
   H2O + Phosphatidylethanolamine (dioctadec-11-enoyl, n-C18:1) -> 1-Acyl-sn-glycero-3-phosphoethanolamine (n-C18:1) + H+ + Octadecenoate (n-C18:1)  (periplasm)
   Genes: WP_081663302.1

81. Lysophospholipase L1 (2-acylglycerophosphoethanolamine, n-C18:1) (periplasm)
   1-Acyl-sn-glycero-3-phosphoethanolamine (n-C18:1) + H2O -> Sn-Glycero-3-phosphoethanolamine + H+ + Octadecenoate (n-C18:1)  (periplasm)

82. Phospholipase A2 (phosphatidylglycerol, n-C14:0) (periplasm)
   H2O + Phosphatidylglycerol (ditetradecanoyl, n-C14:0) -> 1-Acyl-sn-glycero-3-phosphoglycerol (n-C14:0) + H+ + Tetradecanoate (n-C14:0)  (periplasm)
   Genes: WP_081663302.1

83. Lysophospholipase L1 (2-acylglycerophosphoglycerol, n-C14:0) (periplasm)
   1-Acyl-sn-glycero-3-phosphoglycerol (n-C14:0) + H2O -> Glycerophosphoglycerol + H+ + Tetradecanoate (n-C14:0)  (periplasm)

Genes: WP_026990013.1, WP_026992690.1, WP_026992734.1, WP_026993319.1, WP_081663282.1, WP_026989833.1, WP_026991172.1, WP_026992740.1, WP_081663302.1, WP_026993320.1, WP_026990925.1